Organism: Bdellovibrio bacteriovorus HD100, genome GCF_000196175.1 (Bdellovibrionota); 9 of 15 orthologous groups of one pathway present.

- FabD, Malonyl CoA-acyl carrier protein transacylase (COG0331; EC 2.3.1.39): BD_RS09175 (WP_011164463.1, 324 aa), BD_RS14185 (WP_011165462.1, 315 aa)
- FabH, 3-oxoacyl-[acyl-carrier-protein] synthase III (COG0332; EC 2.3.1.41;EC 2.3.1.180): BD_RS01295 (WP_011162878.1, 336 aa), BD_RS09180 (WP_011164464.1, 331 aa)
- FabG, 3-oxoacyl-[acyl-carrier-protein] reductase (COG1028; EC 1.1.1.100): BD_RS01300 (WP_011162879.1, 249 aa), BD_RS01525 (WP_011162924.1, 251 aa), BD_RS01865 (WP_011162994.1, 250 aa), BD_RS02325 (WP_231839259.1, 265 aa), BD_RS08970 (WP_157865683.1, 248 aa), BD_RS09170 (WP_041583536.1, 249 aa), BD_RS16275 (WP_011165884.1, 236 aa), BD_RS17445 (WP_011166115.1, 250 aa)
- FabB, 3-oxoacyl-[acyl-carrier-protein] synthase (COG0304; EC 2.3.1.41): BD_RS09160 (WP_011164460.1, 423 aa)
- PaaJ, Acetyl-CoA acetyltransferase (COG0183; EC 2.3.1.9): BD_RS01860 (WP_011162993.1, 393 aa), BD_RS08365 (WP_011164295.1, 447 aa), BD_RS09450 (WP_011164517.1, 427 aa), BD_RS09565 (WP_011164540.1, 391 aa)
- FadB, 3-hydroxyacyl-CoA dehydrogenase (COG1250; EC 1.1.1.35): BD_RS08370 (WP_011164296.1, 717 aa), BD_RS08425 (WP_011164308.1, 286 aa)
- CaiD, Enoyl-CoA hydratase/carnithine racemase (COG1024; EC 4.2.1.17;EC 4.2.1.149): BD_RS08370 (WP_011164296.1, 717 aa), BD_RS08430 (WP_011164309.1, 265 aa), BD_RS12305 (WP_011165085.1, 271 aa), BD_RS16380 (WP_011165904.1, 259 aa)
- CaiA, Acyl-CoA dehydrogenase (COG1960; EC 1.3.99.-): BD_RS05475 (WP_038451159.1, 402 aa), BD_RS08990 (WP_011164425.1, 388 aa), BD_RS09940 (WP_011164612.1, 816 aa), BD_RS13395 (WP_011165305.1, 505 aa)
- AcpP, Acyl carrier protein (COG0236): BD_RS09165 (WP_011164461.1, 78 aa)
Not found in this genome: AccA (COG0825), AccB (COG0511), AccC (COG0439), AccD (COG0777), FabA (COG0764), FabI (COG0623)

Pathway or system: Fatty acids biosynthesis.
